MapMan bin: fermentation > PDC
Species: Physcomitrium patens
Database: MapMan bin assignment (MapMan 3, cosmoss V1.6)
Identifier: 5.2
Parent bin: fermentation

Genes assigned to this bin (5):
- Pp1s170_72V6.1
- Pp1s25_218V6.1
- Pp1s333_20V6.1
- Pp1s344_20V6.1
- Pp1s59_326V6.1
